Glycolysis in Actinacidiphila reveromycinica

Class: Carbohydrate degradation. Proteins placed by automatic annotation (unreviewed entries).

Sub-pathway: D-glyceraldehyde 3-phosphate and glycerone phosphate from D-glucose
Step 2 of 4: glucose-6-phosphate isomerase (EC 5.3.1.9). Genes: pgi (RVR_2035, A0A7U3VMJ1)
  alpha-D-glucose 6-phosphate = beta-D-fructose 6-phosphate [RHEA:11816]
Step 3 of 4: 6-phosphofructokinase (EC 2.7.1.11). Genes: pfkA (RVR_7248, A0A7U3UWR1), pfkA (RVR_159, A0A7U3VLB9)
  beta-D-fructose 6-phosphate + ATP = beta-D-fructose 1,6-bisphosphate + ADP + H(+) [RHEA:16109]
Step 4 of 4: fructose-bisphosphate aldolase (EC 4.1.2.13). Genes: RVR_5580 (A0A7U3UUQ7)
  beta-D-fructose 1,6-bisphosphate = D-glyceraldehyde 3-phosphate + dihydroxyacetone phosphate [RHEA:14729]

Sub-pathway: D-glyceraldehyde 3-phosphate from glycerone phosphate
Step 1 of 1: triose-phosphate isomerase (EC 5.3.1.1). Genes: tpiA (RVR_2043, A0A7U3VMK4)
  D-glyceraldehyde 3-phosphate = dihydroxyacetone phosphate [RHEA:18585]

Sub-pathway: pyruvate from D-glyceraldehyde 3-phosphate
Step 2 of 5: phosphoglycerate kinase (EC 2.7.2.3). Genes: pgk (RVR_2045, A0A7U3VMH8)
  (2R)-3-phosphoglycerate + ATP = (2R)-3-phospho-glyceroyl phosphate + ADP [RHEA:14801]
Step 3 of 5: phosphoglycerate mutase (2,3-diphosphoglycerate-dependent) (EC 5.4.2.11); phosphoglycerate mutase (2,3-diphosphoglycerate-independent) (EC 5.4.2.12). Genes: gpmA (RVR_5745, A0A7U3UUS4)
  (2R)-2-phosphoglycerate = (2R)-3-phosphoglycerate [RHEA:15901]
Step 4 of 5: phosphopyruvate hydratase (EC 4.2.1.11). Genes: eno (RVR_3650, A0A7U3UP17)
  (2R)-2-phosphoglycerate = phosphoenolpyruvate + H2O [RHEA:10164]
Step 5 of 5: pyruvate kinase (EC 2.7.1.40). Genes: RVR_2134 (A0A7U3VMM5), RVR_7243 (A0A7U3VR16)
  pyruvate + ATP = phosphoenolpyruvate + ADP + H(+) [RHEA:18157]
